Pyrimidine metabolism - Podospora bellae-mahoneyi
KEGG pathway pbel00240
Organism: Podospora bellae-mahoneyi (Eukaryotes > Fungi > Ascomycetes > Sordariomycetes)
Projected from a reference pathway through KEGG orthologs, so not all of it need apply to this organism.
Only part of this genome's gene assignments is listed here.
Class: Metabolism > Nucleotide metabolism

## Pyrimidine deoxyribonucleotide biosynthesis, UDP => dTTP (module M00938, complete in this genome)
1) UDP => dUDP. dUDP + Thioredoxin disulfide + H2O <=> Thioredoxin + UDP (R02018, EC 1.17.4.1). Catalysed by ribonucleoside-diphosphate reductase subunit M1: RNR1 (QC761_604460); ribonucleoside-diphosphate reductase subunit M2: RNR2 (QC761_711090).
2) dUDP <=> dUTP. ATP + dUDP <=> ADP + dUTP (R02331, EC 2.7.4.6). Catalysed by nucleoside-diphosphate kinase: ndk1 (QC761_209020).
3) dUTP => dUMP. dUTP + H2O <=> dUMP + Diphosphate (R02100, EC 3.6.1.23). Catalysed by dUTP diphosphatase: DUT1 (QC761_110900).
4) dUMP => dTMP. dUMP + 5,10-Methylenetetrahydrofolate <=> Dihydrofolate + dTMP (R02101, EC 2.1.1.45). Catalysed by thymidylate synthase: TMP1 (QC761_501760).
5) dTMP => dTDP. ATP + dTMP <=> ADP + dTDP (R02094, EC 2.7.4.9). Catalysed by dTMP kinase: CDC8 (QC761_000990).
6) dTDP <=> dTTP. ATP + dTDP <=> ADP + dTTP (R02093, EC 2.7.4.6). Catalysed by nucleoside-diphosphate kinase: ndk1.

## Pyrimidine ribonucleotide biosynthesis, UMP => UDP/UTP,CDP/CTP (module M00052, complete in this genome)
1) UMP <=> UDP. ATP + UMP <=> ADP + UDP (R00158, EC 2.7.4.14). Catalysed by UMP-CMP kinase: QC761_0103240, URA6 (QC761_107950).
2) UDP <=> UTP. ATP + UDP <=> ADP + UTP (R00156, EC 2.7.4.6). Catalysed by nucleoside-diphosphate kinase: ndk1.
3) UTP => CTP. ATP + UTP + Ammonia <=> ADP + Orthophosphate + CTP (R00571, EC 6.3.4.2). Catalysed by CTP synthase: URA7 (QC761_304610). Alternatively: ATP + UTP + L-Glutamine + H2O <=> ADP + Orthophosphate + CTP + L-Glutamate (R00573, EC 6.3.4.2). Catalysed by CTP synthase: URA7.
4) CTP <=> CDP. ATP + CDP <=> ADP + CTP (R00570, EC 2.7.4.6). Catalysed by nucleoside-diphosphate kinase: ndk1.

## Deoxyribonucleotide biosynthesis, ADP/GDP/CDP/UDP => dATP/dGTP/dCTP/dUTP (module M00053, complete in this genome)
1) ADP => dADP. dADP + Thioredoxin disulfide + H2O <=> Thioredoxin + ADP (R02017, EC 1.17.4.1). Catalysed by ribonucleoside-diphosphate reductase subunit M1: RNR1; ribonucleoside-diphosphate reductase subunit M2: RNR2.
2) dADP => dATP. ATP + dADP <=> ADP + dATP (R01137, EC 2.7.4.6). Catalysed by nucleoside-diphosphate kinase: ndk1.
3) New starting compound: GDP => dGDP. dGDP + Thioredoxin disulfide + H2O <=> GDP + Thioredoxin (R02019, EC 1.17.4.1). Catalysed by ribonucleoside-diphosphate reductase subunit M1: RNR1; ribonucleoside-diphosphate reductase subunit M2: RNR2.
4) dGDP => dGTP. ATP + dGDP <=> ADP + dGTP (R01857, EC 2.7.4.6). Catalysed by nucleoside-diphosphate kinase: ndk1.
5) New starting compound: CDP => dCDP. dCDP + Thioredoxin disulfide + H2O <=> Thioredoxin + CDP (R02024, EC 1.17.4.1). Catalysed by ribonucleoside-diphosphate reductase subunit M1: RNR1; ribonucleoside-diphosphate reductase subunit M2: RNR2.
6) dCDP <=> dCTP. ATP + dCDP <=> ADP + dCTP (R02326, EC 2.7.4.6). Catalysed by nucleoside-diphosphate kinase: ndk1.
7) New starting compound: UDP => dUDP. Reaction R02018 (RNR1, RNR2), as in step 1 of module M00938.
8) dUDP <=> dUTP. Reaction R02331 (ndk1), as in step 2 of module M00938.

## De novo pyrimidine biosynthesis, glutamine (+ PRPP) => UMP (module M00051, partly present)
1) L-Glutamine => Carbamoyl phosphate. 2 ATP + L-Glutamine + HCO3- + H2O <=> 2 ADP + Orthophosphate + L-Glutamate + Carbamoyl phosphate (R00575, EC 6.3.5.5). Catalysed by carbamoyl-phosphate synthase large subunit: CPA2_1 (QC761_0015490); carbamoyl-phosphate synthase small subunit: CPA1 (QC761_601640); carbamoyl-phosphate synthase / aspartate carbamoyltransferase: URA2 (QC761_606090).
2) Carbamoyl phosphate => N-Carbamoyl-L-aspartate. Carbamoyl phosphate + L-Aspartate <=> Orthophosphate + N-Carbamoyl-L-aspartate (R01397, EC 2.1.3.2). Catalysed by carbamoyl-phosphate synthase / aspartate carbamoyltransferase: URA2.
3) N-Carbamoyl-L-aspartate <=> (S)-Dihydroorotate. (S)-Dihydroorotate + H2O <=> N-Carbamoyl-L-aspartate (R01993, EC 3.5.2.3). Catalysed by dihydroorotase: URA4 (QC761_212880).
4) (S)-Dihydroorotate <=> Orotate. (S)-Dihydroorotate + Fumarate <=> Orotate + Succinate (R01867, EC 1.3.98.1). Catalysed by dihydroorotate dehydrogenase (fumarate): URA1 (QC761_210010). Alternatively: (S)-Dihydroorotate + Quinone <=> Orotate + Hydroquinone (R01868, EC 1.3.5.2). Catalysed by dihydroorotate dehydrogenase: URA9 (QC761_607920).
5) Orotate + 5-Phospho-alpha-D-ribose 1-diphosphate <=> Orotidine 5'-phosphate. Orotidine 5'-phosphate + Diphosphate <=> Orotate + 5-Phospho-alpha-D-ribose 1-diphosphate (R01870, EC 2.4.2.10). Catalysed by orotate phosphoribosyltransferase: URA5 (QC761_304280); uridine monophosphate synthetase: URA3 (QC761_604240).
6) Orotidine 5'-phosphate => UMP. Orotidine 5'-phosphate <=> UMP + CO2 (R00965, EC 4.1.1.23). Catalysed by uridine monophosphate synthetase: URA3.

## Further reactions
  3-Oxopropanoate => 3-Hydroxypropanoate. 3-Hydroxypropanoate + NADP+ <=> 3-Oxopropanoate + NADPH + H+ (R09289, EC 1.1.1.-). Catalysed by 3-hydroxy acid dehydrogenase / malonic semialdehyde reductase: QC761_602210.
  Uracil => UMP. UMP + Diphosphate <=> Uracil + 5-Phospho-alpha-D-ribose 1-diphosphate (R00966, EC 2.4.2.9). Catalysed by uracil phosphoribosyltransferase: FUR1 (QC761_205270), QC761_706520.
  UMP => Uridine. UMP + H2O <=> Uridine + Orthophosphate (R00963, EC 3.1.3.5). Catalysed by 5'/3'-nucleotidase: QC761_501170.
  Uridine => UMP. ATP + Uridine <=> ADP + UMP (R00964, EC 2.7.1.48). Catalysed by uridine kinase: URK1 (QC761_124190).
  Uracil <=> Pseudouridine 5'-phosphate. Uracil + D-Ribose 5-phosphate <=> Pseudouridine 5'-phosphate + H2O (R01055, EC 4.2.1.70). Catalysed by pseudouridylate synthase / pseudouridine kinase: QC761_107770.
  Uridine => UMP. UTP + Uridine <=> UDP + UMP (R00967). Catalysed by uridine kinase: URK1.
  Uridine => UMP. GTP + Uridine <=> GDP + UMP (R00968, EC 2.7.1.48). Catalysed by uridine kinase: URK1.
  Uridine => UMP. ITP + Uridine <=> IDP + UMP (R00970). Catalysed by uridine kinase: URK1.
  Uridine => Uracil. Uridine + H2O <=> Uracil + D-Ribose (R01080, EC 3.2.2.3). Catalysed by uridine nucleosidase: URH1 (QC761_110270).
  Uridine => UMP. dGTP + Uridine <=> dGDP + UMP (R01880). Catalysed by uridine kinase: URK1.
  Uridine => UMP. dTTP + Uridine <=> dTDP + UMP (R02097). Catalysed by uridine kinase: URK1.
  Uridine => UMP. dCTP + Uridine <=> dCDP + UMP (R02327). Catalysed by uridine kinase: URK1.
  Uridine => UMP. dUTP + Uridine <=> dUDP + UMP (R02332). Catalysed by uridine kinase: URK1.
  UDP => UMP. UDP + H2O <=> UMP + Orthophosphate (R00155, EC 3.6.1.5). Catalysed by Golgi apyrase: YND1 (QC761_602100).
  dUMP => dUDP. ATP + dUMP <=> ADP + dUDP (R02098, EC 2.7.4.9). Catalysed by dTMP kinase: CDC8.
  dUMP => Deoxyuridine. dUMP + H2O <=> Deoxyuridine + Orthophosphate (R02102, EC 3.1.3.5, 3.1.3.89). Catalysed by 5'/3'-nucleotidase: QC761_501170; 5'-deoxynucleotidase: QC761_606420.
  dTMP => Thymidine. dTMP + H2O <=> Thymidine + Orthophosphate (R01569, EC 3.1.3.5, 3.1.3.89). Catalysed by 5'/3'-nucleotidase: QC761_501170; 5'-deoxynucleotidase: QC761_606420.
  dTDP => dTMP. dTDP + H2O <=> dTMP + Orthophosphate (R02092, EC 3.6.1.5). Catalysed by Golgi apyrase: YND1.
  dTTP => dTDP. dTTP + H2O <=> dTDP + Orthophosphate (R02095, EC 3.6.1.5). Catalysed by Golgi apyrase: YND1.
  UTP => UDP. UTP + H2O <=> UDP + Orthophosphate (R00159, EC 3.6.1.5). Catalysed by Golgi apyrase: YND1.
  Cytidine => CMP. ATP + Cytidine <=> ADP + CMP (R00513, EC 2.7.1.48). Catalysed by uridine kinase: URK1.
  CMP => Cytidine. CMP + H2O <=> Cytidine + Orthophosphate (R00511, EC 3.1.3.5). Catalysed by 5'/3'-nucleotidase: QC761_501170.
  Cytidine => CMP. UTP + Cytidine <=> UDP + CMP (R00516). Catalysed by uridine kinase: URK1.
  CMP <=> CDP. ATP + CMP <=> ADP + CDP (R00512, EC 2.7.4.14). Catalysed by UMP-CMP kinase: QC761_0103240, URA6.
  CDP => CMP. CDP + H2O <=> CMP + Orthophosphate (R00514, EC 3.6.1.5). Catalysed by Golgi apyrase: YND1.
  dCMP => dUMP. dCMP + H2O <=> dUMP + Ammonia (R01663, EC 3.5.4.12). Catalysed by dCMP deaminase: DCD1 (QC761_201760).
  dCMP => Deoxycytidine. dCMP + H2O <=> Deoxycytidine + Orthophosphate (R01664, EC 3.1.3.5, 3.1.3.89). Catalysed by 5'/3'-nucleotidase: QC761_501170; 5'-deoxynucleotidase: QC761_606420.
  dCMP <=> dCDP. ATP + dCMP <=> ADP + dCDP (R01665, EC 2.7.4.14). Catalysed by UMP-CMP kinase: QC761_0103240, URA6.
  2'-Deoxy-5-hydroxymethylcytidine-5'-diphosphate => 2'-Deoxy-5-hydroxymethylcytidine-5'-triphosphate. 2'-Deoxy-5-hydroxymethylcytidine-5'-diphosphate + ATP <=> 2'-Deoxy-5-hydroxymethylcytidine-5'-triphosphate + ADP (R00139, EC 2.7.4.6). Catalysed by nucleoside-diphosphate kinase: ndk1.
  Deoxycytidine => Deoxyuridine. Deoxycytidine + H2O <=> Deoxyuridine + Ammonia (R02485, EC 3.5.4.5). Catalysed by cytidine deaminase: QC761_109370.
  Cytidine => CMP. GTP + Cytidine <=> GDP + CMP (R00517, EC 2.7.1.48). Catalysed by uridine kinase: URK1.
  Cytidine => CMP. dATP + Cytidine <=> dADP + CMP (R01548). Catalysed by uridine kinase: URK1.
  Cytidine => Uridine. Cytidine + H2O <=> Uridine + Ammonia (R01878, EC 3.5.4.5). Catalysed by cytidine deaminase: QC761_109370.
  Cytidine => CMP. dGTP + Cytidine <=> dGDP + CMP (R02091). Catalysed by uridine kinase: URK1.
  Cytidine => CMP. dCTP + Cytidine <=> dCDP + CMP (R02371). Catalysed by uridine kinase: URK1.
  Cytidine => CMP. dUTP + Cytidine <=> dUDP + CMP (R02372). Catalysed by uridine kinase: URK1.
  CTP => CDP. CTP + H2O <=> CDP + Orthophosphate (R00569, EC 3.6.1.5). Catalysed by Golgi apyrase: YND1.
  Pseudouridine => Pseudouridine 5'-phosphate. ATP + Pseudouridine <=> ADP + Pseudouridine 5'-phosphate (R03315, EC 2.7.1.83). Catalysed by pseudouridylate synthase / pseudouridine kinase: QC761_107770.
  3'-UMP => Uridine. 3'-UMP + H2O <=> Uridine + Orthophosphate (R01877, EC 3.1.3.6). Catalysed by 5'/3'-nucleotidase: QC761_501170.
  3'-CMP => Cytidine. 3'-CMP + H2O <=> Cytidine + Orthophosphate (R02370, EC 3.1.3.6). Catalysed by 5'/3'-nucleotidase: QC761_501170.

## Modules complete in this genome
  Pyrimidine ribonucleotide biosynthesis, UMP => UDP/UTP,CDP/CTP (M00052)
  Deoxyribonucleotide biosynthesis, ADP/GDP/CDP/UDP => dATP/dGTP/dCTP/dUTP (M00053)
  Pyrimidine deoxyribonucleotide biosynthesis, UDP => dTTP (M00938)
